L-cysteine biosynthesis in Streptomyces capillispiralis

Class: Amino-acid biosynthesis. Proteins placed by automatic annotation (unreviewed entries).

Sub-pathway: L-cysteine from L-homocysteine and L-serine
Step 1 of 2: cystathionine beta-synthase (EC 4.2.1.22). Genes: FHX78_114035 (A0A561TIW9)
  L-homocysteine + L-serine = L,L-cystathionine + H2O [RHEA:10112]
